AMP biosynthesis via salvage pathway in Methanolobus halotolerans

Class: Purine metabolism. Proteins placed by automatic annotation (unreviewed entries).

Sub-pathway: AMP from ADP
Step 1 of 1: adenylate kinase (EC 2.7.4.3). Genes: adk (CUN85_09165, A0A4E0Q436)
  AMP + ATP = 2 ADP [RHEA:12973]
